Organism: Amycolatopsis echigonensis. Proteins placed by automatic annotation (unreviewed entries).

Sub-pathway: carbamoyl phosphate from L-arginine
Step 1 of 2: arginine deiminase (EC 3.5.3.6). Genes: arcA (ATK30_3664, A0A2N3WG39)
  L-arginine + H2O = L-citrulline + NH4(+) [RHEA:19597]

Pathway: L-arginine degradation via ADI pathway (amino-acid degradation) in Amycolatopsis echigonensis.
